Streptomycin biosynthesis - Streptomyces griseoviridis
KEGG pathway sgd00521
Organism: Streptomyces griseoviridis (Prokaryotes > Bacteria > Actinomycetota > Streptomyces)
Genes are placed on KEGG's reference pathway by orthology. The organism may not use every step.
Class: Metabolism > Biosynthesis of other secondary metabolites

dTDP-L-Rha biosynthesis, Glc-1P => dTDP-L-Rha (module M00793, complete in this genome)
Step 1: D-Glucose 1-phosphate => dTDP-glucose. dTTP + D-Glucose 1-phosphate <=> Diphosphate + dTDP-glucose (R02328, EC 2.7.7.24). Catalysed by glucose-1-phosphate thymidylyltransferase: ELQ87_00870, ELQ87_02795, rfbA (ELQ87_08205).
Step 2: dTDP-glucose => dTDP-4-oxo-6-deoxy-D-glucose. dTDP-glucose <=> dTDP-4-oxo-6-deoxy-D-glucose + H2O (R06513, EC 4.2.1.46). Catalysed by dTDP-glucose 4,6-dehydratase: rfbB (ELQ87_00880), rfbB (ELQ87_02790), rfbB (ELQ87_08210).
Step 3: dTDP-4-oxo-6-deoxy-D-glucose <=> dTDP-4-dehydro-beta-L-rhamnose (R06514, EC 5.1.3.13). Catalysed by dTDP-4-dehydrorhamnose 3,5-epimerase: rfbC (ELQ87_02775).
Step 4: dTDP-4-dehydro-beta-L-rhamnose => dTDP-L-rhamnose. dTDP-L-rhamnose + NADP+ <=> dTDP-4-dehydro-beta-L-rhamnose + NADPH + H+ (R02777, EC 1.1.1.133). Catalysed by dTDP-4-dehydrorhamnose reductase: rfbD (ELQ87_02785).

Further reactions
* D-Glucose 1-phosphate <=> D-Glucose 6-phosphate (R08639, EC 5.4.2.2). Catalysed by phosphoglucomutase: ELQ87_02150.
* D-Glucose 6-phosphate <=> 1D-myo-Inositol 3-phosphate (R07324, EC 5.5.1.4). Catalysed by myo-inositol-1-phosphate synthase: ELQ87_06340, ELQ87_19365.
* 1D-myo-Inositol 3-phosphate => myo-Inositol. 1D-myo-Inositol 3-phosphate + H2O <=> myo-Inositol + Orthophosphate (R01187, EC 3.1.3.25). Catalysed by myo-inositol-1(or 4)-monophosphatase: ELQ87_10455, ELQ87_34520, ELQ87_37590.
* myo-Inositol => 2,4,6/3,5-Pentahydroxycyclohexanone. myo-Inositol + NAD+ <=> 2,4,6/3,5-Pentahydroxycyclohexanone + NADH + H+ (R01183, EC 1.1.1.18). Catalysed by myo-inositol 2-dehydrogenase / D-chiro-inositol 1-dehydrogenase: ELQ87_04830, ELQ87_07135, ELQ87_36580.
* D-Glucose => D-Glucose 6-phosphate. ATP + D-Glucose <=> ADP + D-Glucose 6-phosphate (R00299, EC 2.7.1.2). Catalysed by glucokinase: ELQ87_04870, ELQ87_07110, ELQ87_21370, ELQ87_28685, ELQ87_35560.

Modules complete in this genome
* dTDP-L-Rha biosynthesis, Glc-1P => dTDP-L-Rha (M00793)
